Organism: Meleagris gallopavo. Proteins placed by automatic annotation (unreviewed entries).

Sub-pathway: L-glutamate 5-semialdehyde from L-glutamate
Step 2 of 2: glutamate-5-semialdehyde dehydrogenase (EC 1.2.1.41); glutamate 5-kinase (EC 2.7.2.11). Genes: ALDH18A1 (G1NH79)
  L-glutamate 5-semialdehyde + phosphate + NADP(+) = L-glutamyl 5-phosphate + NADPH + H(+) [RHEA:19541]
  L-glutamate + ATP = L-glutamyl 5-phosphate + ADP [RHEA:14877]

Sub-pathway: L-glutamate 5-semialdehyde from L-ornithine
Step 1 of 1: ornithine aminotransferase (EC 2.6.1.13). Genes: OAT (G1NGK9)
  a 2-oxocarboxylate + L-ornithine = L-glutamate 5-semialdehyde + an L-alpha-amino acid [RHEA:13877]
  L-ornithine + 2-oxoglutarate = L-glutamate 5-semialdehyde + L-glutamate [RHEA:25160]

Sub-pathway: L-proline from L-glutamate 5-semialdehyde
Step 1 of 1: pyrroline-5-carboxylate reductase (EC 1.5.1.2). Genes: PYCR3 (G1NK46)
  L-proline + NAD(+) = (S)-1-pyrroline-5-carboxylate + NADH + 2 H(+) [RHEA:14105]
  L-proline + NADP(+) = (S)-1-pyrroline-5-carboxylate + NADPH + 2 H(+) [RHEA:14109]
Step 1 of 1: pyrroline-5-carboxylate reductase (EC 1.5.1.2). Genes: PYCR1 (G1N158)
  L-proline + NADP(+) = (S)-1-pyrroline-5-carboxylate + NADPH + 2 H(+) [RHEA:14109]
  L-proline + NAD(+) = (S)-1-pyrroline-5-carboxylate + NADH + 2 H(+) [RHEA:14105]

Pathway: L-proline biosynthesis (amino-acid biosynthesis) in Meleagris gallopavo.
